Glutathione biosynthesis in Cryomorpha ignava

Class: Sulfur metabolism. Proteins placed by automatic annotation (unreviewed entries).

Sub-pathway: glutathione from L-cysteine and L-glutamate
Step 2 of 2: glutathione synthase (EC 6.3.2.3). Genes: gshB (G3O08_00275, A0A7K3WK79)
  gamma-L-glutamyl-L-cysteine + glycine + ATP = glutathione + ADP + phosphate + H(+) [RHEA:13557]
